AT5G61680
Organism: Arabidopsis thaliana

Receptors in cell-cell communication lists:
- NAT12 (Nucleobase-ascorbate transporter 12): listed by PlantPhoneDB; from STRING